# Phosphotransferase system (PTS) - Streptomyces griseoaurantiacus
KEGG pathway sgrs02060
Organism: Streptomyces griseoaurantiacus (Prokaryotes > Bacteria > Actinomycetota > Streptomyces)
Projected from a reference pathway through KEGG orthologs, so not all of it need apply to this organism.
Only part of this genome's gene assignments is listed here.
Class: Environmental Information Processing > Membrane transport

The phosphoenolpyruvate (PEP)-dependent phosphotransferase system (PTS) is a major mechanism used by bacteria for uptake of carbohydrates, particularly hexoses, hexitols, and disaccharides, where the source of energy is from PEP. The PTS consists of two general components, enzyme I (EI) and histidine phosphocarrier protein (HPr), and of membrane-bound sugar specific permeases (enzymes II). Each enzyme II (EII) complex consists of one or two hydrophobic integral membrane domains (domains C and D) and two hydrophilic domains (domains A and B). EII complexes may exist as distinct proteins or as a single multidomain protein. The PTS catalyzes the uptake of carbohydrates and their conversion into their respective phosphoesters during transport. There are four successive phosphoryl transfers in the PTS. Initial autophosphorylation of EI, using PEP as a substrate, is followed by transfer of the phosphoryl group from EI to HPr. EIIA catalyzes the self-phosphoryl transfer from HPr after which the phosphoryl group is transferred to histidine or cysteine residues of EIIB. The sugar is transported through the membrane-bound EIIC and is phosphorylated by the appropriate sugar-specific EIIB.

Interactions and regulation (reference wiring, genes placed by orthology)
pfkB is linked to beta-D-Fructose 1,6-bisphosphate (relation type not given).

Genes
pfkB (V9K83_19155): 1-phosphofructokinase [K00882; EC 2.7.1.56]
ptsP (V9K83_27620): phosphoenolpyruvate-protein phosphotransferase (PTS system enzyme I) [K08483; EC 2.7.3.9]
